Pathway: Pyruvate metabolism - Pseudoalteromonas sp. MT33b
KEGG pathway psmb00620
Organism: Pseudoalteromonas sp. MT33b (Prokaryotes > Bacteria > other Gammaproteobacteria > Pseudoalteromonas)
Projected from a reference pathway through KEGG orthologs, so not all of it need apply to this organism.
Class: Metabolism > Carbohydrate metabolism

## Pyruvate oxidation, pyruvate => acetyl-CoA (module M00307, complete in this genome)
Step 1: Pyruvate + Thiamin diphosphate => 2-(alpha-Hydroxyethyl)thiamine diphosphate. Pyruvate + Thiamin diphosphate <=> 2-(alpha-Hydroxyethyl)thiamine diphosphate + CO2 (R00014, EC 1.2.4.1). Catalysed by pyruvate dehydrogenase E1 component: aceE (H3302_13145).
Step 2: 2-(alpha-Hydroxyethyl)thiamine diphosphate + Enzyme N6-(lipoyl)lysine <=> [Dihydrolipoyllysine-residue acetyltransferase] S-acetyldihydrolipoyllysine + Thiamin diphosphate (R03270, EC 1.2.4.1). Catalysed by pyruvate dehydrogenase E1 component: aceE.
Step 3: [Dihydrolipoyllysine-residue acetyltransferase] S-acetyldihydrolipoyllysine <=> Acetyl-CoA + Enzyme N6-(dihydrolipoyl)lysine. Acetyl-CoA + Enzyme N6-(dihydrolipoyl)lysine <=> CoA + [Dihydrolipoyllysine-residue acetyltransferase] S-acetyldihydrolipoyllysine (R02569, EC 2.3.1.12). Catalysed by pyruvate dehydrogenase E2 component (dihydrolipoyllysine-residue acetyltransferase): aceF (H3302_13140).
  Alternative to steps 1-3: Pyruvate => Acetyl-CoA. Pyruvate + CoA + NAD+ <=> Acetyl-CoA + CO2 + NADH + H+ (R00209, EC 1.2.1.104). Catalysed by pyruvate dehydrogenase E1 component: aceE; dihydrolipoyl dehydrogenase: lpdA (H3302_13135); pyruvate dehydrogenase E2 component (dihydrolipoyllysine-residue acetyltransferase): aceF.
Step 4: Enzyme N6-(dihydrolipoyl)lysine <=> Enzyme N6-(lipoyl)lysine. Enzyme N6-(dihydrolipoyl)lysine + NAD+ <=> Enzyme N6-(lipoyl)lysine + NADH + H+ (R07618, EC 1.8.1.4). Catalysed by dihydrolipoyl dehydrogenase: lpdA.

## Phosphate acetyltransferase-acetate kinase pathway, acetyl-CoA => acetate (module M00579, complete in this genome)
Step 1: Acetyl-CoA <=> Acetyl phosphate. Acetyl-CoA + Orthophosphate <=> CoA + Acetyl phosphate (R00230, EC 2.3.1.8). Catalysed by phosphate acetyltransferase: pta (H3302_06800).
Step 2: Acetyl phosphate <=> Acetate. ATP + Acetate <=> ADP + Acetyl phosphate (R00315, EC 2.7.2.1). Catalysed by acetate kinase: H3302_06805.

## CAM (Crassulacean acid metabolism), dark (module M00168, complete in this genome)
Step 1: Phosphoenolpyruvate + CO2 => Oxaloacetate. Orthophosphate + Oxaloacetate <=> H2O + Phosphoenolpyruvate + CO2 (R00345, EC 4.1.1.31). Catalysed by phosphoenolpyruvate carboxylase: ppc (H3302_16275).
Step 2: Oxaloacetate <=> (S)-Malate. (S)-Malate + NAD+ <=> Oxaloacetate + NADH + H+ (R00342, EC 1.1.1.37). Catalysed by malate dehydrogenase: mdh (H3302_13100).

## Further reactions
  (S)-Malate <=> Pyruvate + CO2. (S)-Malate + NADP+ <=> Pyruvate + CO2 + NADPH + H+ (R00216, EC 1.1.1.40). Catalysed by malate dehydrogenase (oxaloacetate-decarboxylating)(NADP+): H3302_14075.
  Pyruvate <=> Phosphoenolpyruvate. ATP + Pyruvate + H2O <=> AMP + Phosphoenolpyruvate + Orthophosphate (R00199, EC 2.7.9.2). Catalysed by pyruvate, water dikinase: ppsA (H3302_16700).
  Phosphoenolpyruvate => Pyruvate. ATP + Pyruvate <=> ADP + Phosphoenolpyruvate (R00200, EC 2.7.1.40). Catalysed by pyruvate kinase: pyk (H3302_08425).
  Acetate <=> Acetyl adenylate. ATP + Acetate <=> Diphosphate + Acetyl adenylate (R00316, EC 6.2.1.1). Catalysed by acetyl-CoA synthetase: acs (H3302_03260).
  Acetyl adenylate <=> Acetyl-CoA. Acetyl adenylate + CoA <=> AMP + Acetyl-CoA (R00236, EC 6.2.1.1). Catalysed by acetyl-CoA synthetase: acs.
  Acetyl-CoA => Acetoacetyl-CoA. 2 Acetyl-CoA <=> CoA + Acetoacetyl-CoA (R00238, EC 2.3.1.9). Catalysed by acetyl-CoA C-acetyltransferase: H3302_07660.
  Acetyl-CoA => (S)-Malate. (S)-Malate + CoA <=> Acetyl-CoA + H2O + Glyoxylate (R00472, EC 2.3.3.9). Catalysed by malate synthase: H3302_16950.
  (S)-Malate <=> Pyruvate. (S)-Malate + NAD+ <=> Pyruvate + CO2 + NADH + H+ (R00214, EC 1.1.1.38). Catalysed by malate dehydrogenase (oxaloacetate-decarboxylating): H3302_08095.
  Acetyl-CoA => Malonyl-CoA. ATP + Acetyl-CoA + HCO3- <=> ADP + Orthophosphate + Malonyl-CoA (R00742, EC 6.4.1.2). Catalysed by acetyl-CoA carboxylase, biotin carboxylase subunit: accC (H3302_14825); acetyl-CoA carboxylase carboxyl transferase subunit alpha: accA (H3302_05375); acetyl-CoA carboxylase carboxyl transferase subunit beta: H3302_05030; acetyl-CoA carboxylase biotin carboxyl carrier protein: H3302_14830.
  Acetyl-CoA => alpha-Isopropylmalate. alpha-Isopropylmalate + CoA <=> Acetyl-CoA + 3-Methyl-2-oxobutanoic acid + H2O (R01213, EC 2.3.3.13). Catalysed by 2-isopropylmalate synthase: leuA (H3302_15200).
  (R)-Lactate <=> Pyruvate. (R)-Lactate + NAD+ <=> Pyruvate + NADH + H+ (R00704, EC 1.1.1.28). Catalysed by D-lactate dehydrogenase: H3302_09405.
  Oxaloacetate <=> Phosphoenolpyruvate. ATP + Oxaloacetate <=> ADP + Phosphoenolpyruvate + CO2 (R00341, EC 4.1.1.49). Catalysed by phosphoenolpyruvate carboxykinase (ATP): H3302_01430.
  Phosphoenolpyruvate => Pyruvate. Nucleoside triphosphate + Pyruvate <=> NDP + Phosphoenolpyruvate (R02320, EC 2.7.1.40). Catalysed by pyruvate kinase: pyk.
  Oxaloacetate => Pyruvate. Oxaloacetate + 2 Sodium cation <=> Pyruvate + CO2 + 2 Sodium cation (R12212, EC 7.2.4.2). Catalysed by oxaloacetate decarboxylase (Na+ extruding) subunit alpha: oadA (H3302_03980); oxaloacetate decarboxylase (Na+ extruding) subunit gamma: H3302_03975; carboxybiotin decarboxylase: H3302_03985.
  (S)-Malate <=> Fumarate. (S)-Malate <=> Fumarate + H2O (R01082, EC 4.2.1.2). Catalysed by fumarate hydratase, class I: H3302_09845; fumarate hydratase, class II: H3302_00260.
  Ethanol <=> Acetaldehyde. Ethanol + NADP+ <=> Acetaldehyde + NADPH + H+ (R00746, EC 1.1.1.2). Catalysed by alcohol dehydrogenase (NADP+): H3302_06990.
  Acetaldehyde <=> Acetate. Acetaldehyde + NADP+ + H2O <=> Acetate + NADPH + H+ (R00711, EC 1.2.1.-). Catalysed by aldehyde dehydrogenase: H3302_18225.
  Ethanol <=> Acetaldehyde. Ethanol + NAD+ <=> Acetaldehyde + NADH + H+ (R00754, EC 1.1.1.1). Catalysed by S-(hydroxymethyl)glutathione dehydrogenase / alcohol dehydrogenase: H3302_07060; alcohol dehydrogenase, propanol-preferring: adhP (H3302_19390).
  (R)-S-Lactoylglutathione => (R)-Lactate. (R)-S-Lactoylglutathione + H2O <=> Glutathione + (R)-Lactate (R01736, EC 3.1.2.6). Catalysed by hydroxyacylglutathione hydrolase: H3302_08450, gloB (H3302_09955).
  (R)-Lactaldehyde <=> Methylglyoxal. (R)-Lactaldehyde + NAD+ <=> Methylglyoxal + NADH + H+ (R02527, EC 1.1.1.79). Catalysed by glyoxylate/hydroxypyruvate reductase: H3302_10760.
  (R)-S-Lactoylglutathione <=> Methylglyoxal. (R)-S-Lactoylglutathione <=> Glutathione + Methylglyoxal (R02530, EC 4.4.1.5). Catalysed by lactoylglutathione lyase: gloA (H3302_05830), gloA (H3302_07730).

## Compounds on the reference map, across all species
Pyruvate; Acetyl-CoA; Acetate; Oxaloacetate; Succinate; Formate; Thiamin diphosphate; Phosphoenolpyruvate; Malonyl-CoA; Acetaldehyde; Fumarate; (S)-Malate; (S)-Lactate; Acetyl phosphate; (R)-Lactate; Acetoacetyl-CoA; (S)-Lactaldehyde; Ethanol; Methylglyoxal; (R)-Lactaldehyde; (R)-2-Hydroxybutane-1,2,4-tricarboxylate; (R)-2-Ethylmalate; alpha-Isopropylmalate; Acetylenedicarboxylate; (R)-S-Lactoylglutathione; 2-Hydroxyethylenedicarboxylate; 2-(alpha-Hydroxyethyl)thiamine diphosphate; Acetyl adenylate; 2-Propylmalate; Enzyme N6-(lipoyl)lysine; Enzyme N6-(dihydrolipoyl)lysine; [Dihydrolipoyllysine-residue acetyltransferase] S-acetyldihydrolipoyllysine

## Modules complete in this genome
  Phosphate acetyltransferase-acetate kinase pathway, acetyl-CoA => acetate (M00579)
  CAM (Crassulacean acid metabolism), dark (M00168)
  Pyruvate oxidation, pyruvate => acetyl-CoA (M00307)

## Related pathways
  Glycolysis / Gluconeogenesis; Citrate cycle (TCA cycle); Fatty acid biosynthesis; Alanine, aspartate and glutamate metabolism; Glycine, serine and threonine metabolism; Valine, leucine and isoleucine biosynthesis; Lysine biosynthesis; Glyoxylate and dicarboxylate metabolism; Propanoate metabolism; Butanoate metabolism; Nicotinate and nicotinamide metabolism
